Aromatic amino acid biosynthesis in Tamlana carrageenivorans UJ94

Genome GCF_002893765.1 (Bacteroidota); 17 of 23 orthologous groups present.

- AroGA, 3-deoxy-D-arabino-heptulosonate 7-phosphate (DAHP) synthase (COG2876; EC 2.5.1.54): C1A40_RS09785 (WP_102995746.1, 360 aa)
- AroB, 3-dehydroquinate synthetase (COG0337; EC 4.2.3.4): C1A40_RS15730 (WP_102997241.1, 355 aa)
- AroQ, 3-dehydroquinate dehydratase (COG0757; EC 4.2.1.10): C1A40_RS12330 (WP_102996149.1, 137 aa)
- AroE, Shikimate 5-dehydrogenase (COG0169; EC 1.1.1.25): C1A40_RS17720 (WP_102997039.1, 246 aa)
- AroK, Shikimate kinase (COG0703; EC 2.7.1.71): C1A40_RS00225 (WP_102994129.1, 173 aa)
- AroA, 5-enolpyruvylshikimate-3-phosphate synthase (COG0128; EC 2.5.1.19): C1A40_RS09845 (WP_102995756.1, 407 aa)
- AroC, Chorismate synthase (COG0082; EC 4.2.3.5): C1A40_RS14645 (WP_102996540.1, 353 aa)
- PheA, Chorismate mutase (COG1605; EC 5.4.99.5): C1A40_RS09785 (WP_102995746.1, 360 aa)
- PheA2, Prephenate dehydratase (COG0077; EC 4.2.1.51): C1A40_RS09770 (WP_102995743.1, 275 aa)
- TyrA, Prephenate dehydrogenase (COG0287; EC 1.3.1.12): C1A40_RS09780 (WP_102995745.1, 283 aa)
- TrpE, Anthranilate/para-aminobenzoate synthases component I (COG0147): C1A40_RS11470 (WP_102996014.1, 468 aa), C1A40_RS16730 (WP_102996893.1, 431 aa)
- PabA, Anthranilate/para-aminobenzoate synthase component II (glutamine amidotransferase) (COG0512): C1A40_RS11465 (WP_102996013.1, 189 aa)
- TrpD, Anthranilate phosphoribosyltransferase glycosyltransferase domain (COG0547; EC 2.4.2.18): C1A40_RS11460 (WP_102996012.1, 330 aa)
- TrpF, Phosphoribosylanthranilate isomerase (COG0135; EC 5.3.1.24): C1A40_RS11450 (WP_102996010.1, 212 aa)
- TrpC, Indole-3-glycerol phosphate synthase (COG0134; EC 4.1.1.48): C1A40_RS11455 (WP_102996011.1, 260 aa)
- TrpA, Tryptophan synthase alpha chain (COG0159; EC 4.2.1.20): C1A40_RS11440 (WP_102996008.1, 254 aa)
- TrpB, Tryptophan synthase beta chain (COG0133; EC 4.2.1.20): C1A40_RS11445 (WP_102996009.1, 394 aa)
Not found in this genome: AroG1 (COG0722), AroG2 (COG3200), AroD (COG0710), AroK2 (COG1685), AroH (COG4401), TrpB2 (COG1350)
